GDP-L-fucose biosynthesis via de novo pathway in Haloarcula pellucida

Class: Nucleotide-sugar biosynthesis. Proteins placed by automatic annotation (unreviewed entries).

Sub-pathway: GDP-L-fucose from GDP-alpha-D-mannose
Step 2 of 2: GDP-L-fucose synthase (EC 1.1.1.271). Genes: fcl (GCM10009030_15990, A0A830GKK0)
  GDP-beta-L-fucose + NADP(+) = GDP-4-dehydro-alpha-D-rhamnose + NADPH + H(+) [RHEA:18885]
